Gorai.004G208800 targets
Gossypium raimondii, PlantRegMap

Method: promoter scan with the factor's binding motif, no further support

Genes with the motif in their promoter (481):
Gorai.009G406700, Gorai.006G064200, Gorai.013G062900, Gorai.010G048300, Gorai.011G045900, Gorai.002G208200, Gorai.010G076600, Gorai.008G184000, Gorai.006G203600, Gorai.013G165300, Gorai.006G026300, Gorai.004G212800, Gorai.012G067100, Gorai.012G072600, Gorai.001G016800, Gorai.013G268400, Gorai.008G226700, Gorai.004G205500, Gorai.005G063500, Gorai.012G096900, Gorai.005G174700, Gorai.012G089500, Gorai.013G093900, Gorai.005G047700, Gorai.007G176500,
Gorai.005G099500, Gorai.001G244800, Gorai.007G375600, Gorai.006G016000, Gorai.007G274400, Gorai.002G019600, Gorai.001G020300, Gorai.005G099600, Gorai.001G245900, Gorai.005G010700, Gorai.009G126600, Gorai.009G352100, Gorai.001G220600, Gorai.011G076800, Gorai.004G201800, Gorai.001G038600, Gorai.010G004400, Gorai.001G107100, Gorai.004G227100, Gorai.004G131000, Gorai.012G005600, Gorai.008G139900, Gorai.004G265200, Gorai.002G220500, Gorai.005G167200,
Gorai.008G085100, Gorai.008G182300, Gorai.008G070300, Gorai.010G068500, Gorai.007G162600, Gorai.010G229900, Gorai.010G064200, Gorai.004G025900, Gorai.002G258500, Gorai.009G433900, Gorai.006G183800, Gorai.005G140800, Gorai.001G187200, Gorai.002G114900, Gorai.005G038400, Gorai.005G103300, Gorai.009G314400, Gorai.002G225000, Gorai.004G124600, Gorai.004G227400, Gorai.009G329800, Gorai.013G175400, Gorai.009G077100, Gorai.013G146000, Gorai.007G372600,
Gorai.006G249800, Gorai.003G117000, Gorai.005G065700, Gorai.N025800, Gorai.002G083100, Gorai.011G144800, Gorai.001G119200, Gorai.005G171000, Gorai.004G153900, Gorai.004G244200, Gorai.002G262600, Gorai.006G158600, Gorai.003G125000, Gorai.012G101200, Gorai.012G099500, Gorai.004G076400, Gorai.007G114500, Gorai.004G225400, Gorai.003G113600, Gorai.011G134000, Gorai.010G163100, Gorai.012G029600, Gorai.009G249200, Gorai.001G011900, Gorai.006G198100,
Gorai.010G050500, Gorai.009G297000, Gorai.005G095700, Gorai.006G117100, Gorai.013G144700, Gorai.008G080900, Gorai.002G065800, Gorai.001G142800, Gorai.001G101300, Gorai.008G099600, Gorai.006G077900, Gorai.013G082800, Gorai.012G112700, Gorai.006G015800, Gorai.003G037800, Gorai.002G103000, Gorai.013G260100, Gorai.005G134500, Gorai.007G202700, Gorai.005G064600, Gorai.013G159700, Gorai.003G100500, Gorai.007G063700, Gorai.002G105300, Gorai.013G037700,
Gorai.006G131500, Gorai.006G171700, Gorai.004G186100, Gorai.005G258000, Gorai.007G312000, Gorai.013G086200, Gorai.001G038500, Gorai.008G119000, Gorai.006G125000, Gorai.005G048100, Gorai.004G212900, Gorai.011G146800, Gorai.012G090700, Gorai.002G150800, Gorai.001G254300, Gorai.013G170800, Gorai.008G027500, Gorai.006G080900, Gorai.009G243500, Gorai.006G076200, Gorai.010G128800, Gorai.006G178500, Gorai.007G135800, Gorai.011G057100, Gorai.004G130600,
Gorai.011G169900, Gorai.N009900, Gorai.003G152200, Gorai.013G033500, Gorai.005G232500, Gorai.002G204700, Gorai.009G148200, Gorai.006G022600, Gorai.007G002900, Gorai.005G211600, Gorai.013G150300, Gorai.011G032300, Gorai.004G134100, Gorai.009G098100, Gorai.004G040100, Gorai.009G418900, Gorai.004G150600, Gorai.001G035700, Gorai.012G169400, Gorai.008G206400, Gorai.007G374800, Gorai.010G033300, Gorai.003G044500, Gorai.011G253900, Gorai.003G023900,
Gorai.004G128500, Gorai.013G091300, Gorai.013G261000, Gorai.007G263300, Gorai.010G187100, Gorai.012G164600, Gorai.013G126800, Gorai.007G010900, Gorai.003G038900, Gorai.001G021400, Gorai.001G172000, Gorai.005G090400, Gorai.004G208800, Gorai.004G212300, Gorai.008G284600, Gorai.009G443600, Gorai.001G191300, Gorai.003G111700, Gorai.006G216000, Gorai.004G075300, Gorai.010G078300, Gorai.003G112600, Gorai.005G204000, Gorai.001G165700, Gorai.007G302500,
Gorai.002G107200, Gorai.009G440000, Gorai.006G043600, Gorai.N007500, Gorai.002G199400, Gorai.004G089800, Gorai.004G168100, Gorai.011G256600, Gorai.006G242600, Gorai.005G181700, Gorai.003G034600, Gorai.005G194700, Gorai.008G235500, Gorai.006G212300, Gorai.004G293900, Gorai.001G060400, Gorai.011G192400, Gorai.010G202900, Gorai.006G087100, Gorai.002G055000, Gorai.010G227900, Gorai.008G124200, Gorai.013G178200, Gorai.001G069700, Gorai.013G074300,
Gorai.006G225400, Gorai.006G035300, Gorai.008G021300, Gorai.009G355600, Gorai.011G038300, Gorai.001G218200, Gorai.004G017600, Gorai.009G223800, Gorai.008G010200, Gorai.013G068800, Gorai.007G260500, Gorai.002G111300, Gorai.012G130000, Gorai.005G068000, Gorai.004G212000, Gorai.009G113500, Gorai.002G081100, Gorai.013G159400, Gorai.011G236600, Gorai.005G145300, Gorai.009G360600, Gorai.003G068700, Gorai.010G014300, Gorai.004G074300, Gorai.008G206600,
Gorai.010G204300, Gorai.001G245600, Gorai.009G173900, Gorai.008G018200, Gorai.011G124500, Gorai.009G222400, Gorai.006G063800, Gorai.006G148600, Gorai.011G280800, Gorai.002G253000, Gorai.013G116000, Gorai.003G155600, Gorai.011G013600, Gorai.001G189700, Gorai.003G160600, Gorai.005G010400, Gorai.003G150000, Gorai.011G001000, Gorai.001G103400, Gorai.007G051100, Gorai.007G190500, Gorai.003G071900, Gorai.008G193100, Gorai.008G015900, Gorai.013G039800,
Gorai.006G081900, Gorai.004G025800, Gorai.008G215000, Gorai.005G227400, Gorai.012G176400, Gorai.001G266200, Gorai.002G083700, Gorai.001G016900, Gorai.007G110200, Gorai.006G158100, Gorai.001G077700, Gorai.002G008500, Gorai.011G268700, Gorai.010G123900, Gorai.007G056000, Gorai.012G097100, Gorai.004G061000, Gorai.011G106800, Gorai.010G038200, Gorai.006G174000, Gorai.009G230300, Gorai.001G205100, Gorai.007G139600, Gorai.013G098100, Gorai.011G128400,
Gorai.001G155900, Gorai.009G371400, Gorai.003G169700, Gorai.007G346700, Gorai.009G142000, Gorai.010G118200, Gorai.012G134900, Gorai.003G053200, Gorai.012G025900, Gorai.005G233400, Gorai.009G092600, Gorai.004G188600, Gorai.006G016300, Gorai.013G129700, Gorai.009G396900, Gorai.011G139000, Gorai.010G225800, Gorai.002G123100, Gorai.N014700, Gorai.009G053400, Gorai.007G172800, Gorai.013G129200, Gorai.009G394400, Gorai.008G035800, Gorai.009G119100,
Gorai.001G075500, Gorai.006G009000, Gorai.007G148400, Gorai.005G162300, Gorai.009G387200, Gorai.009G099200, Gorai.002G046400, Gorai.006G185700, Gorai.007G152700, Gorai.008G107100, Gorai.005G211800, Gorai.005G244100, Gorai.013G204000, Gorai.008G018400, Gorai.013G133100, Gorai.002G211400, Gorai.008G216100, Gorai.009G251300, Gorai.008G040700, Gorai.013G232900, Gorai.005G013000, Gorai.001G178800, Gorai.003G049600, Gorai.005G193200, Gorai.009G409700,
Gorai.002G003800, Gorai.013G209300, Gorai.009G143600, Gorai.013G211400, Gorai.005G265200, Gorai.004G006500, Gorai.009G288100, Gorai.012G071900, Gorai.013G199800, Gorai.008G073200, Gorai.009G430200, Gorai.008G298800, Gorai.004G104800, Gorai.011G287000, Gorai.009G109900, Gorai.005G122700, Gorai.012G099600, Gorai.009G250700, Gorai.008G018300, Gorai.004G076900, Gorai.002G238400, Gorai.004G193400, Gorai.009G145200, Gorai.006G015900, Gorai.008G030200,
Gorai.007G125800, Gorai.003G084400, Gorai.008G117800, Gorai.009G093000, Gorai.009G453700, Gorai.007G314300, Gorai.008G002300, Gorai.007G157600, Gorai.011G071800, Gorai.007G152200, Gorai.007G006400, Gorai.004G138600, Gorai.005G126900, Gorai.007G196300, Gorai.009G047300, Gorai.010G118800, Gorai.009G267100, Gorai.012G180400, Gorai.004G292300, Gorai.007G185900, Gorai.002G152100, Gorai.004G033900, Gorai.004G097000, Gorai.N001300, Gorai.002G207400,
Gorai.006G122100, Gorai.003G138100, Gorai.005G069400, Gorai.005G009100, Gorai.012G101500, Gorai.008G115200, Gorai.005G055100, Gorai.002G198700, Gorai.007G024900, Gorai.005G196300, Gorai.013G106400, Gorai.001G058200, Gorai.007G161000, Gorai.007G020800, Gorai.008G049900, Gorai.008G187700, Gorai.003G051500, Gorai.005G005400, Gorai.006G219100, Gorai.011G044500, Gorai.012G057800, Gorai.005G146300, Gorai.003G069500, Gorai.005G221600, Gorai.009G175300,
Gorai.011G263800, Gorai.007G176900, Gorai.010G202100, Gorai.009G194700, Gorai.009G245100, Gorai.002G229400, Gorai.011G225000, Gorai.008G041300, Gorai.011G287500, Gorai.008G147200, Gorai.009G335600, Gorai.008G032000, Gorai.005G192100, Gorai.009G303700, Gorai.010G003000, Gorai.008G211400, Gorai.001G066900, Gorai.005G102900, Gorai.010G042000, Gorai.009G159800, Gorai.009G302500, Gorai.002G202100, Gorai.012G136700, Gorai.007G208300, Gorai.001G257500,
Gorai.009G031200, Gorai.011G068300, Gorai.002G085800, Gorai.011G019800, Gorai.003G073100, Gorai.009G212600, Gorai.012G133000, Gorai.003G043700, Gorai.003G152300, Gorai.012G082300, Gorai.007G218400, Gorai.003G044700, Gorai.007G136300, Gorai.001G266700, Gorai.006G269500, Gorai.004G265300, Gorai.007G120900, Gorai.001G012200, Gorai.003G062400, Gorai.006G005200, Gorai.009G032200, Gorai.002G153800, Gorai.007G297400, Gorai.002G142300, Gorai.006G093800,
Gorai.004G034000, Gorai.007G006000, Gorai.011G162200, Gorai.002G038200, Gorai.006G098500, Gorai.012G171200
